A KEGG organism pathway
Organism: Thermocrinis albus (Prokaryotes > Bacteria > Aquificota > Thermocrinis)
Genes are placed on KEGG's reference pathway by orthology. The organism may not use every step.

[Reaction sequence 1]
1) L-Aspartate => 4-Phospho-L-aspartate. ATP + L-Aspartate <=> ADP + 4-Phospho-L-aspartate (R00480, EC 2.7.2.4). Catalysed by aspartate kinase: Thal_0354.
2) 4-Phospho-L-aspartate => L-Aspartate 4-semialdehyde. L-Aspartate 4-semialdehyde + Orthophosphate + NADP+ <=> 4-Phospho-L-aspartate + NADPH + H+ (R02291, EC 1.2.1.11). Catalysed by aspartate-semialdehyde dehydrogenase: Thal_1516.
3) L-Aspartate 4-semialdehyde => (2S,4S)-4-Hydroxy-2,3,4,5-tetrahydrodipicolinate. L-Aspartate 4-semialdehyde + Pyruvate <=> (2S,4S)-4-Hydroxy-2,3,4,5-tetrahydrodipicolinate + H2O (R10147, EC 4.3.3.7). Catalysed by 4-hydroxy-tetrahydrodipicolinate synthase: Thal_0052.
4) (2S,4S)-4-Hydroxy-2,3,4,5-tetrahydrodipicolinate => 2,3,4,5-Tetrahydrodipicolinate. 2,3,4,5-Tetrahydrodipicolinate + NAD+ + H2O <=> (2S,4S)-4-Hydroxy-2,3,4,5-tetrahydrodipicolinate + NADH + H+ (R04198, EC 1.17.1.8). Catalysed by 4-hydroxy-tetrahydrodipicolinate reductase: Thal_1007. Alternatively: 2,3,4,5-Tetrahydrodipicolinate + NADP+ + H2O <=> (2S,4S)-4-Hydroxy-2,3,4,5-tetrahydrodipicolinate + NADPH + H+ (R04199, EC 1.17.1.8). Catalysed by 4-hydroxy-tetrahydrodipicolinate reductase: Thal_1007.
5) 2,3,4,5-Tetrahydrodipicolinate <=> LL-2,6-Diaminoheptanedioate. LL-2,6-Diaminoheptanedioate + 2-Oxoglutarate <=> 2,3,4,5-Tetrahydrodipicolinate + L-Glutamate + H2O (R07613, EC 2.6.1.83). Catalysed by LL-diaminopimelate aminotransferase: Thal_1518.
6) LL-2,6-Diaminoheptanedioate <=> meso-2,6-Diaminoheptanedioate (R02735, EC 5.1.1.7). Catalysed by diaminopimelate epimerase: Thal_1287.
7) meso-2,6-Diaminoheptanedioate => L-Lysine. meso-2,6-Diaminoheptanedioate <=> L-Lysine + CO2 (R00451, EC 4.1.1.20). Catalysed by diaminopimelate decarboxylase: Thal_0829.

[Further reactions]
  N-Succinyl-2-L-amino-6-oxoheptanedioate <=> N-Succinyl-LL-2,6-diaminoheptanedioate. N-Succinyl-LL-2,6-diaminoheptanedioate + 2-Oxoglutarate <=> N-Succinyl-2-L-amino-6-oxoheptanedioate + L-Glutamate (R04475, EC 2.6.1.17). Catalysed by acetylornithine/N-succinyldiaminopimelate aminotransferase: Thal_0276.
  meso-2,6-Diaminoheptanedioate => UDP-N-acetylmuramoyl-L-alanyl-gamma-D-glutamyl-meso-2,6-diaminopimelate. ATP + UDP-N-acetylmuramoyl-L-alanyl-D-glutamate + meso-2,6-Diaminoheptanedioate <=> ADP + Orthophosphate + UDP-N-acetylmuramoyl-L-alanyl-gamma-D-glutamyl-meso-2,6-diaminopimelate (R02788, EC 6.3.2.13). Catalysed by UDP-N-acetylmuramoyl-L-alanyl-D-glutamate--2,6-diaminopimelate ligase: Thal_0074.
  UDP-N-acetylmuramoyl-L-alanyl-gamma-D-glutamyl-meso-2,6-diaminopimelate => UDP-N-acetylmuramoyl-L-alanyl-D-glutamyl-6-carboxy-L-lysyl-D-alanyl-D-alanine. ATP + UDP-N-acetylmuramoyl-L-alanyl-gamma-D-glutamyl-meso-2,6-diaminopimelate + D-Alanyl-D-alanine <=> ADP + Orthophosphate + UDP-N-acetylmuramoyl-L-alanyl-D-glutamyl-6-carboxy-L-lysyl-D-alanyl-D-alanine (R04617, EC 6.3.2.10). Catalysed by UDP-N-acetylmuramoyl-tripeptide--D-alanyl-D-alanine ligase: Thal_0275.
  L-Homoserine <=> L-Aspartate 4-semialdehyde. L-Homoserine + NAD+ <=> L-Aspartate 4-semialdehyde + NADH + H+ (R01773, EC 1.1.1.3). Catalysed by homoserine dehydrogenase: Thal_0606.
  L-Homoserine <=> L-Aspartate 4-semialdehyde. L-Homoserine + NADP+ <=> L-Aspartate 4-semialdehyde + NADPH + H+ (R01775, EC 1.1.1.3). Catalysed by homoserine dehydrogenase: Thal_0606.

[Compounds on the reference map, across all species]
Acetyl-CoA; 2-Oxoglutarate; L-Lysine; L-Aspartate; L-Homoserine; 2-Oxoadipate; L-Aspartate 4-semialdehyde; N6-(L-1,3-Dicarboxypropyl)-L-lysine; LL-2,6-Diaminoheptanedioate; meso-2,6-Diaminoheptanedioate; L-2-Aminoadipate; (R)-2-Hydroxybutane-1,2,4-tricarboxylate; 4-Phospho-L-aspartate; L-2-Amino-6-oxoheptanedioate; 2,3,4,5-Tetrahydrodipicolinate; (Z)-But-1-ene-1,2,4-tricarboxylate; L-2-Aminoadipate 6-semialdehyde; N6-Acetyl-LL-2,6-diaminoheptanedioate; N-Succinyl-LL-2,6-diaminoheptanedioate; N-Succinyl-2-L-amino-6-oxoheptanedioate; UDP-N-acetylmuramoyl-L-alanyl-gamma-D-glutamyl-meso-2,6-diaminopimelate; UDP-N-acetylmuramoyl-L-alanyl-D-glutamyl-6-carboxy-L-lysyl-D-alanyl-D-alanine; alpha-Aminoadipoyl-S-acyl enzyme; N-Acetyl-L-2-amino-6-oxopimelate; L-2-Aminoadipate adenylate; Homoisocitrate; L-Pyrrolysine; LysW-gamma-L-alpha-aminoadipate; LysW-gamma-L-alpha-aminoadipyl 6-phosphate; LysW-gamma-L-alpha-aminoadipate 6-semialdehyde; LysW-gamma-L-lysine; (2S,4S)-4-Hydroxy-2,3,4,5-tetrahydrodipicolinate; (2R,3R)-3-Methylornithine; (2R,3R)-3-Methylornithinyl-N6-lysine; (2R,3R)-3-Methylglutamyl-5-semialdehyde-N6-lysine

The pathway described above: Lysine biosynthesis - Thermocrinis albus
KEGG pathway tal00300
Class: Metabolism > Amino acid metabolism

[Modules complete in this genome]
  Lysine biosynthesis, DAP aminotransferase pathway, aspartate => lysine (M00527)

[Related pathways]
  Glycolysis / Gluconeogenesis; Citrate cycle (TCA cycle); Alanine, aspartate and glutamate metabolism; Glycine, serine and threonine metabolism; Lysine degradation; Peptidoglycan biosynthesis; Pyruvate metabolism
